adenine and adenosine salvage II

Organism: Yersinia pestis CO92
Source: YPES214092Cyc 21.5 (computationally predicted pathway/genome database)

Identifier: PWY-6605
Synonyms: adenosine nucleosides salvage II
Pathway class: Adenine and Adenosine Salvage
Linked pathways: AMP -> superpathway of adenosine nucleotides de novo biosynthesis II
Evidence: computational

Steps:
1. H2O + adenosine => D-ribofuranose + adenine (EC 3.2.2.7; ADENOSINE-NUCLEOSIDASE-RXN)
   no enzyme is linked to this step in the database
2. adenine + 5-phospho-α-D-ribose 1-diphosphate => AMP + diphosphate (EC 2.4.2.7; ADENPRIBOSYLTRAN-RXN)
   enzyme: adenine phosphoribosyltransferase, encoded by apt (YPO3123), YPO4019

Genes (2): apt, YPO_RS21210
